Frem1
Organism: Rattus norvegicus (translated from human by orthology)
Evidence: text mining, prediction, high-throughput screens or automatic expansion of pathway diagrams; not curated as such by hand
Identifier: A0A0G2KB00

Text-mined or predicted regulation:
1. Transcription factors without a cited paper, each regulates transcription of Frem1: A0A8I5ZMQ8, Foxa1, Hnf4a, Tfap2c [PAZAR, DoRothEA confidence D]; A6IBW0, Cebpb, Egr1, Ep300, Tal1 [ENCODE-distal]; Eomes, Pou4f2 [ReMap, DoRothEA confidence D]; Gata2 [ENCODE-distal, PAZAR, DoRothEA confidence D]; Gata3 [JASPAR, PAZAR, DoRothEA confidence C]